A KEGG organism pathway
Organism: Salinivirga cyanobacteriivorans (Prokaryotes > Bacteria > Bacteroidota > Salinivirga)
Derived from the reference map by orthology, which does not show that the pathway is active here.

Reactions
- (3S)-3-Hydroxyadipyl-CoA => 3-Oxoadipyl-CoA. (3S)-3-Hydroxyadipyl-CoA + NAD+ <=> 3-Oxoadipyl-CoA + NADH + H+ (R06941, EC 1.1.1.157). Catalysed by 3-hydroxybutyryl-CoA dehydrogenase: mmgB_1 (L21SP5_02612), mmgB_2 (L21SP5_02910).
- Phenylpyruvate <=> L-Phenylalanine. L-Phenylalanine + 2-Oxoglutarate <=> Phenylpyruvate + L-Glutamate (R00694, EC 2.6.1.1, 2.6.1.9). Catalysed by aspartate aminotransferase: L21SP5_01438, aspC (L21SP5_01463); histidinol-phosphate aminotransferase: hisC (L21SP5_01742).
- Phenylpyruvate <=> 2-Hydroxy-3-phenylpropenoate (R01378, EC 5.3.2.1). Catalysed by phenylpyruvate tautomerase: L21SP5_01065.
- 2-Phenylacetamide => Phenylacetic acid. 2-Phenylacetamide + H2O <=> Phenylacetic acid + Ammonia (R02540, EC 3.5.1.4). Catalysed by amidase: gatA (L21SP5_03582).
- L-Phenylalanine => 2-Phenylacetamide. L-Phenylalanine + Oxygen <=> 2-Phenylacetamide + CO2 (R00698, EC 1.11.1.21). Catalysed by catalase-peroxidase: katG (L21SP5_03776).

The pathway described above: Phenylalanine metabolism - Salinivirga cyanobacteriivorans
KEGG pathway blq00360
Class: Metabolism > Amino acid metabolism
